A KEGG organism pathway
Organism: Musca domestica (house fly) (Eukaryotes > Animals > Insects > Diptera)
Projected from a reference pathway through KEGG orthologs, so not all of it need apply to this organism.

Reaction sequence 1 (genes listed for only part of it):
1. D-Glucose 1-phosphate => UDP-glucose. UTP + D-Glucose 1-phosphate <=> Diphosphate + UDP-glucose (R00289, EC 2.7.7.9). Catalysed by UTP--glucose-1-phosphate uridylyltransferase: UGP (101895356).
2. UDP-glucose => Amylose. UDP-glucose + Amylose <=> UDP + Amylose (R00292, EC 2.4.1.11). Catalysed by glycogen synthase: GlyS (101890004); glycogenin: Gyg (101889378).
3. From the substrate of step 1: D-Glucose 1-phosphate => ADP-glucose. Reaction R00948. No gene is listed for this step.
4. ADP-glucose => Amylose. Reaction R02421. No gene is listed for this step.
5. Amylose <=> Starch (R02110, EC 2.4.1.18). Catalysed by 1,4-alpha-glucan branching enzyme: AGBE (101890744).

Reaction sequence 2:
1. Starch => D-Glucose 1-phosphate. Starch + Orthophosphate <=> Amylose + D-Glucose 1-phosphate (R02111, EC 2.4.1.1). Catalysed by glycogen phosphorylase: 101889498, 131801803; glycogen debranching enzyme: 101894191.
2. D-Glucose 1-phosphate <=> D-Glucose 6-phosphate (R08639, EC 5.4.2.2). Catalysed by phosphoglucomutase: 101887602, Pgm1 (101898680), 131803889.

Further reactions:
  D-Glucose => D-Glucose 6-phosphate. ATP + D-Glucose <=> ADP + D-Glucose 6-phosphate (R00299, EC 2.7.1.1). Catalysed by hexokinase: 101891381, 101896114, Hex-A (105261744), 109612049, 131801558.
  D-Glucose 6-phosphate => D-Glucose. D-Glucose 6-phosphate + H2O <=> D-Glucose + Orthophosphate (R00303, EC 3.1.3.9). Catalysed by glucose-6-phosphatase: G6P (101889030).
  alpha,alpha-Trehalose => D-Glucose. alpha,alpha-Trehalose + H2O <=> 2 D-Glucose (R00010, EC 3.2.1.28). Catalysed by alpha,alpha-trehalase: 101892311, 131800957.
  D-Glucose 6-phosphate <=> D-Fructose 6-phosphate (R00771, EC 5.3.1.9). Catalysed by glucose-6-phosphate isomerase: 101891378, 131802982.
  UDP-glucose + D-Glucose 6-phosphate => alpha,alpha'-Trehalose 6-phosphate. UDP-glucose + alpha-D-Glucose 6-phosphate <=> UDP + alpha,alpha'-Trehalose 6-phosphate (R02737, EC 2.4.1.15). Catalysed by trehalose 6-phosphate synthase/phosphatase: TPS (101889052), 131805494.
  alpha,alpha'-Trehalose 6-phosphate => alpha,alpha-Trehalose. alpha,alpha'-Trehalose 6-phosphate + H2O <=> alpha,alpha-Trehalose + Orthophosphate (R02778, EC 3.1.3.12). Catalysed by trehalose 6-phosphate phosphatase: 101888519, 101888696, 131805509, 131805524; trehalose 6-phosphate synthase/phosphatase: TPS, 131805494.
  Starch <=> Dextrin + Maltose (R02112, EC 3.2.1.1). Catalysed by alpha-amylase: 101890748, 101897056, 101900389, 131800409, 131802934, 131802935.
  Maltose => D-Glucose. Maltose + H2O <=> 2 D-Glucose (R00028, EC 3.2.1.20). Catalysed by alpha-glucosidase: 101894876, 101895212, 101895383, 101895561, 101895737, 101896089, 101896238, 101896409, 101898798, 101898971, 101899510, 131804162.
  Maltodextrin => Maltose. Maltodextrin + H2O <=> Maltose (R11262, EC 3.2.1.1). Catalysed by alpha-amylase: 101890748, 101897056, 101900389, 131800409, 131802934, 131802935.
  Sucrose => D-Glucose + D-Fructose. Sucrose + H2O <=> D-Fructose + D-Glucose (R00801, EC 3.2.1.20). Catalysed by alpha-glucosidase: 101894876, 101895212, 101895383, 101895561, 101895737, 101896089, 101896238, 101896409, 101898798, 101898971, 101899510, 131804162.
  D-Fructose => D-Fructose 6-phosphate. ATP + D-Fructose <=> ADP + D-Fructose 6-phosphate (R00760, EC 2.7.1.1). Catalysed by hexokinase: 101891381, 101896114, Hex-A, 109612049, 131801558.

Compounds on the reference map, across all species:
UDP-glucose; D-Glucose; D-Fructose 6-phosphate; Sucrose; D-Glucose 6-phosphate; D-Fructose; D-Glucose 1-phosphate; Cellobiose; Maltose; Isomaltose; Starch; Dextran; GDP-glucose; ADP-glucose; CDP-glucose; beta-D-Glucose 1-phosphate; alpha,alpha'-Trehalose 6-phosphate; Amylose; Dextrin; Cellulose; beta-D-Glucoside; 1,3-beta-D-Glucan; Cyclomaltodextrin; alpha,alpha-Trehalose; alpha-D-Glucose 1,6-bisphosphate; Levanbiose; Cellodextrin; Maltodextrin; Sucrose 6'-phosphate; Maltose 6'-phosphate; (2,1-beta-D-Fructosyl)n; 6-Phospho-beta-D-glucosyl-(1,4)-D-glucose; 3-Ketosucrose; Levan; 1-alpha-D-[(1->4)-alpha-D-Glucosyl](n-1)-alpha-D-glucopyranoside; Sucrose 6-phosphate; alpha-Maltose 1-phosphate

Name of this pathway: Starch and sucrose metabolism - Musca domestica (house fly)
KEGG pathway mde00500
Class: Metabolism > Carbohydrate metabolism

Modules complete in this genome:
  Glycogen degradation, glycogen => glucose-6P (M00855)
  Glycogen biosynthesis, glucose-1P => glycogen/starch (M00854)

Related pathways:
  Glycolysis / Gluconeogenesis; Amino sugar and nucleotide sugar metabolism
